# Aminobenzoate degradation - Mycolicibacterium fortuitum
KEGG pathway mft00627
Organism: Mycolicibacterium fortuitum (Prokaryotes > Bacteria > Actinomycetota > Mycolicibacterium)
The steps and any description are KEGG's general ones. This genome's genes are matched to them by orthology.
Class: Metabolism > Xenobiotics biodegradation and metabolism

Reactions
  Benzoyl phosphate => Benzoate. Benzoyl phosphate + H2O <=> Benzoate + Orthophosphate (R01421, EC 3.6.1.7). Catalysed by acylphosphatase: XA26_24000.
  Phenol => 4-Hydroxybenzoate. 4-Hydroxybenzoate <=> Phenol + CO2 (R01238, EC 4.1.1.61). Catalysed by flavin prenyltransferase: XA26_16670.
  Crotonoyl-CoA => (S)-3-Hydroxybutanoyl-CoA. (S)-3-Hydroxybutanoyl-CoA <=> Crotonoyl-CoA + H2O (R03026, EC 4.2.1.17). Catalysed by enoyl-CoA hydratase: XA26_23030, XA26_29470, XA26_41150, XA26_47150.
  Thiobenzamide => Thiobenzamide S-oxide. Thiobenzamide + Oxygen + NADPH + H+ <=> Thiobenzamide S-oxide + NADP+ + H2O (R07836, EC 1.14.13.-). Catalysed by monooxygenase: XA26_20110, XA26_46060, XA26_58370.
  Thiobenzamide S-oxide => Thiobenzamide S,S-dioxide. Thiobenzamide S-oxide + NADPH + H+ + Oxygen <=> Thiobenzamide S,S-dioxide + NADP+ + H2O (R07837, EC 1.14.13.-). Catalysed by monooxygenase: XA26_20110, XA26_46060, XA26_58370.
  Benzamide => Benzoate. Benzamide + H2O <=> Benzoate + Ammonia (R05590, EC 3.5.1.4). Catalysed by amidase: XA26_03890, XA26_15090, XA26_16960, XA26_24510, XA26_32850, XA26_39050.

Compounds on the reference map, across all species
Catechol; Anthranilate; Phenol; 4-Hydroxybenzoate; Benzoate; 2,3-Dihydroxybenzoate; 3,4-Dihydroxybenzoate; Benzaldehyde; Aniline; p-Benzoquinone; Benzoyl-CoA; Hydroquinone; 4-Aminobenzoate; 3-Hydroxyanthranilate; 4-Hydroxybenzaldehyde; 4-Hydroxy-3-methoxy-benzaldehyde; 4-Nitrophenol; Crotonoyl-CoA; 1,2,3-Trihydroxybenzene; (S)-3-Hydroxybutanoyl-CoA; Gallate; o-Methoxyphenol; (R)-Mandelate; (S)-Mandelate; 2-Aminophenol; alpha-Oxo-benzeneacetic acid; Phloroglucinol; 2-Maleylacetate; 4-Nitrocatechol; Anthraniloyl-CoA; 4-Hydroxyaniline; Hydroxylaminobenzene; Phenolic phosphate; Benzene-1,2,4-triol; 4-Hydroxybenzoyl-CoA; (S)-4-Hydroxymandelate; 4-Nitrophenyl phosphate; 4-Hydroxyphenylglyoxylate; 2-Pyrone-4,6-dicarboxylate; 2-Aminomuconate semialdehyde; (1E)-4-Oxobut-1-ene-1,2,4-tricarboxylate; 4-Carboxy-2-hydroxymuconate semialdehyde; 2-Amino-5-oxocyclohex-1-enecarbonyl-CoA; 3-O-Methylgallate; Benzoyl phosphate; Vanillyl alcohol; 4-Aminobenzenesulfonate; Terephthalate; Parathion; Aminoparathion; Paraoxon; Diethylthiophosphoric acid; Diethylphosphoric acid; Vanillate; 4-Carboxy-4'-sulfoazobenzene; 4-Sulfocatechol; 3-Sulfomuconate; 4-Sulfolactone; Dihydrophloroglucinol; Nitrobenzene; Nitrosobenzene; 2-Hydroxy-1,4-benzoquinone; (R)-Mandelamide; 1,4-Cyclohexanedione; Benzonitrile; Benzamide; Syringic acid; 3-Nitrophenol; 3-Hydroxyaminophenol; Aminohydroquinone; Phenylboronic acid; o-Nitrobenzoate; o-Hydroxylaminobenzoate; Cyclopropanecarboxylate; Cyclopropanecarboxyl-CoA; 3-Hydroxy-5-oxohexanoate; 3-Hydroxy-5-oxohexanoyl-CoA; Thiobenzamide; Thiobenzamide S-oxide; Thiobenzamide S,S-dioxide; 5-Carboxyvanillic acid; 4-Carboxy-2-hydroxy-6-methoxy-6-oxohexa-2,4-dienoate; 5,5'-Dehydrodivanillate; 2,2',3-Trihydroxy-3'-methoxy-5,5'-dicarboxybiphenyl; 4-[2-(5-Carboxy-2-hydroxy-3-methoxyphenyl)-2-oxoethylidene]-2-hydroxy-2-pentenedioate; 4-Aminocatechol

Related pathways
  Benzoate degradation; Tryptophan metabolism
